Histidine biosynthesis in Candidatus Nanopelagicus limnes

Genome GCF_002287885.2 (Actinomycetota); 3 of 11 orthologous groups present.

- PrsA, Phosphoribosylpyrophosphate synthetase (COG0462; EC 2.7.6.1): B1s21122_RS00915 (WP_095681078.1, 326 aa)
  D-ribose 5-phosphate + ATP = 5-phospho-alpha-D-ribose 1-diphosphate + AMP + H(+)
- HisA, Phosphoribosylformimino-5-aminoimidazole carboxamide ribonucleotide (ProFAR) isomerase (COG0106; EC 5.3.1.16): B1s21122_RS02710 (WP_095680758.1, 236 aa)
  1-(5-phospho-beta-D-ribosyl)-5-[(5-phospho-beta-D-ribosylamino)methylideneamino]imidazole-4-carboxamide = 5-[(5-phospho-1-deoxy-D-ribulos-1-ylimino)methylamino]-1-(5-phospho-beta-D-ribosyl)imidazole-4-carboxamide
- HisB1/GmhB, Histidinol phosphatase, HAD superfamily (COG0241; EC 3.1.3.15): B1s21122_RS00205 (WP_190278561.1, 391 aa)
  L-histidinol phosphate + H2O = L-histidinol + phosphate
Not found in this genome: HisG (COG0040), HisI2 (COG0140), HisI1 (COG0139), HisF (COG0107), HisH (COG0118), HisB2 (COG0131), HIS2 (COG1387), HisD (COG0141)
